Carbapenem biosynthesis - Pseudomonas soli
KEGG pathway pmos00332
Organism: Pseudomonas soli (Prokaryotes > Bacteria > other Gammaproteobacteria > Pseudomonas)
Projected from a reference pathway through KEGG orthologs, so not all of it need apply to this organism.
Only part of this genome's gene assignments is listed here.
Class: Metabolism > Biosynthesis of other secondary metabolites

Reactions:
- L-Glutamate => L-Glutamyl 5-phosphate. ATP + L-Glutamate <=> ADP + L-Glutamyl 5-phosphate (R00239, EC 2.7.2.11). Catalysed by glutamate 5-kinase: O165_027525.
- L-Glutamyl 5-phosphate => L-Glutamate 5-semialdehyde. L-Glutamate 5-semialdehyde + Orthophosphate + NADP+ <=> L-Glutamyl 5-phosphate + NADPH + H+ (R03313, EC 1.2.1.41). Catalysed by glutamate-5-semialdehyde dehydrogenase: O165_026815.
